Organism: Amphritea atlantica. Proteins placed by automatic annotation (unreviewed entries).

Sub-pathway: D-glyceraldehyde 3-phosphate and glycerone phosphate from D-glucose
Step 2 of 4: glucose-6-phosphate isomerase (EC 5.3.1.9). Genes: pgi (SAMN03080615_01717, A0A1H9GJB6), pgi (SAMN03080615_01739, A0A1H9GKJ2), pgi (SAMN03080615_04088, A0A1H9LTX1)
  alpha-D-glucose 6-phosphate = beta-D-fructose 6-phosphate [RHEA:11816]
Step 3 of 4: 6-phosphofructokinase (EC 2.7.1.11). Genes: pfkA (SAMN03080615_02896, A0A1H9JBC8)
  beta-D-fructose 6-phosphate + ATP = beta-D-fructose 1,6-bisphosphate + ADP + H(+) [RHEA:16109]
Step 4 of 4: fructose-bisphosphate aldolase (EC 4.1.2.13). Genes: SAMN03080615_03279 (A0A1H9K124)
  beta-D-fructose 1,6-bisphosphate = D-glyceraldehyde 3-phosphate + dihydroxyacetone phosphate [RHEA:14729]

Sub-pathway: D-glyceraldehyde 3-phosphate from glycerone phosphate
Step 1 of 1: triose-phosphate isomerase (EC 5.3.1.1). Genes: tpiA (SAMN03080615_03896, A0A1H9LDZ3)
  D-glyceraldehyde 3-phosphate = dihydroxyacetone phosphate [RHEA:18585]

Sub-pathway: pyruvate from D-glyceraldehyde 3-phosphate
Step 2 of 5: phosphoglycerate kinase (EC 2.7.2.3). Genes: pgk (SAMN03080615_03278, A0A1H9K0M2)
  (2R)-3-phosphoglycerate + ATP = (2R)-3-phospho-glyceroyl phosphate + ADP [RHEA:14801]
Step 3 of 5: phosphoglycerate mutase (2,3-diphosphoglycerate-dependent) (EC 5.4.2.11); phosphoglycerate mutase (2,3-diphosphoglycerate-independent) (EC 5.4.2.12). Genes: gpmI (SAMN03080615_02923, A0A1H9JCA5)
  (2R)-2-phosphoglycerate = (2R)-3-phosphoglycerate [RHEA:15901]
Step 4 of 5: phosphopyruvate hydratase (EC 4.2.1.11). Genes: eno (SAMN03080615_03396, A0A1H9K9S7), eno (SAMN03080615_04421, A0A1H9MFH7)
  (2R)-2-phosphoglycerate = phosphoenolpyruvate + H2O [RHEA:10164]
Step 5 of 5: pyruvate kinase (EC 2.7.1.40). Genes: SAMN03080615_01728 (A0A1H9GK76), SAMN03080615_03212 (A0A1H9JXD6)
  pyruvate + ATP = phosphoenolpyruvate + ADP + H(+) [RHEA:18157]

Pathway: glycolysis (carbohydrate degradation) in Amphritea atlantica.
